D-ribose degradation in Evansella caseinilytica

Class: Carbohydrate metabolism. Proteins placed by automatic annotation (unreviewed entries).

Sub-pathway: D-ribose 5-phosphate from beta-D-ribopyranose
Step 1 of 2: D-ribose pyranase (EC 5.4.99.62). Genes: rbsD (SAMN05421736_12140, A0A1H3UI38)
  beta-D-ribopyranose = beta-D-ribofuranose [RHEA:25432]
Step 2 of 2: ribokinase (EC 2.7.1.15). Genes: rbsK (SAMN05421736_101395, A0A1H3H8C9), rbsK (SAMN05421736_12139, A0A1H3UGP1)
  D-ribose + ATP = D-ribose 5-phosphate + ADP + H(+) [RHEA:13697]
